One subsystem of Gut microbiome atlas model msp_1032, a genome-scale metabolic model of unclassified Clostridiales 6 (metagenomic species pangenome msp_1032): 7 reactions.
The model file names no subsystems; reactions are grouped by the subsystem or pathway that their identifiers have in BiGG, VMH, KEGG or MetaCyc, so a group may be only a fragment of its pathway.

1. Hexosaminidase, EC 3.2.1.52
   H2O + Chitobiose => 2 N-Acetyl-D-glucosamine  (cytosol)

2. ATP:D-glucosamine phosphotransferase, EC 2.7.1.1, 2.7.1.8
   ATP + GLUM => ADP + D-Glucosamine phosphate  (cytosol)

3. D-Glucosamine 1-phosphate 1,6-phosphomutase, EC 5.4.2.10, 5.4.2.2
   D-Glucosamine1-phosphate <=> D-Glucosamine phosphate  (cytosol)

4. Acetyl-CoA:D-glucosamine-1-phosphate N-acetyltransferase, EC 2.3.1.157, 2.3.1.4
   Acetyl-CoA + D-Glucosamine1-phosphate => CoA + H+ + N-Acetyl-D-glucosamine1-phosphate  (cytosol)

5. UTP:N-acetyl-alpha-D-glucosamine-1-phosphate uridylyltransferase, EC 2.7.7.23
   UTP + N-Acetyl-D-glucosamine1-phosphate <=> PPi + UDP-N-acetylglucosamine  (cytosol)

6. Phosphoenolpyruvate:UDP-N-acetyl-D-glucosamine, EC 2.5.1.7
   UDP-N-acetylglucosamine + Phosphoenolpyruvate <=> Phosphate + H+ + UDP-N-acetylglucosamine enolpyruvate  (cytosol)

7. UDP-N-acetylmuramate:NADP+ oxidoreductase, EC 1.1.1.158
   NADPH + H+ + UDP-N-acetylglucosamine enolpyruvate => NADP + UDP-MurNAc  (cytosol)

Subsystem: Amino sugar and nucleotide sugar metabolism